Organism: Tarenaya hassleriana
Source: MapMan bin assignment (PLAZA 5.0)

Synthetase (1):
THA.LOC104824719

Bifunctional synthetase and hydrolase (2):
THA.LOC104810369, THA.LOC104815622

Hydrolase (1):
THA.LOC104801287

MapMan bin: Multi-process regulation > ppGpp (hyperphosphorylated guanylate) signalling
Identifier: 27.13
Parent bin: Multi-process regulation
Child terms with annotated genes: Multi-process regulation > ppGpp (hyperphosphorylated guanylate) signalling > ppGpp synthetase (CRSH) (1); Multi-process regulation > ppGpp (hyperphosphorylated guanylate) signalling > bifunctional ppGpp synthetase and hydrolase (RSH) (2); Multi-process regulation > ppGpp (hyperphosphorylated guanylate) signalling > ppGpp hydrolase (RSH1) (1)
